Riboflavin biosynthesis in Tamaricihabitans halophyticus

Class: Cofactor biosynthesis. Proteins placed by automatic annotation (unreviewed entries).

Sub-pathway: 2-hydroxy-3-oxobutyl phosphate from D-ribulose 5-phosphate
Step 1 of 1: 3,4-dihydroxy-2-butanone-4-phosphate synthase (EC 4.1.99.12); GTP cyclohydrolase II (EC 3.5.4.25). Genes: ribBA (EV191_11443, A0A4V2SSC9)
  D-ribulose 5-phosphate = (2S)-2-hydroxy-3-oxobutyl phosphate + formate + H(+) [RHEA:18457]
  GTP + 4 H2O = 2,5-diamino-6-hydroxy-4-(5-phosphoribosylamino)-pyrimidine + formate + 2 phosphate + 3 H(+) [RHEA:23704]

Sub-pathway: riboflavin from 2-hydroxy-3-oxobutyl phosphate and 5-amino-6-(D-ribitylamino)uracil
Step 1 of 2: 6,7-dimethyl-8-ribityllumazine synthase (EC 2.5.1.78). Genes: ribH (EV191_11442, A0A4R2QGV7)
  (2S)-2-hydroxy-3-oxobutyl phosphate + 5-amino-6-(D-ribitylamino)uracil = 6,7-dimethyl-8-(1-D-ribityl)lumazine + phosphate + 2 H2O + H(+) [RHEA:26152]

Not placed at a step:
Other members. Genes: EV191_12239 (A0A4R2Q9I9), EV191_11569 (A0A4R2QB72)
